IMP biosynthesis via salvage pathway in Leishmania guyanensis

Class: Purine metabolism. Proteins placed by automatic annotation (unreviewed entries).

Sub-pathway: IMP from hypoxanthine
Step 1 of 1: hypoxanthine phosphoribosyltransferase (EC 2.4.2.8). Genes: A0A0B4UMD7
  IMP + diphosphate = hypoxanthine + 5-phospho-alpha-D-ribose 1-diphosphate [RHEA:17973]
